A KEGG organism pathway
Organism: Halapricum desulfuricans (Prokaryotes > Archaea > Methanobacteriota > Halapricum)
Derived from the reference map by orthology, which does not show that the pathway is active here.

## Reactions
  Acetyl-CoA <=> Acetoacetyl-CoA. 2 Acetyl-CoA <=> CoA + Acetoacetyl-CoA (R00238, EC 2.3.1.9). Catalysed by acetyl-CoA C-acetyltransferase: paaJ (HSR122_0807).
  Acetoacetyl-CoA + Acetyl-CoA => (S)-3-Hydroxy-3-methylglutaryl-CoA. (S)-3-Hydroxy-3-methylglutaryl-CoA + CoA <=> Acetyl-CoA + H2O + Acetoacetyl-CoA (R01978, EC 2.3.3.10). Catalysed by hydroxymethylglutaryl-CoA synthase: pksG (HSR122_0572).
  Propan-2-ol <=> Acetone. Propan-2-ol + NAD+ <=> Acetone + NADH + H+ (R10703, EC 1.1.1.-). Catalysed by NAD+-dependent secondary alcohol dehydrogenase Adh1: adhP (HSR122_2298).
  Succinate <=> Fumarate. Quinone + Succinate <=> Hydroquinone + Fumarate (R02164, EC 1.3.5.1). Catalysed by succinate dehydrogenase flavoprotein subunit: sdhA (HSR122_1221); succinate dehydrogenase iron-sulfur subunit: sdhB (HSR122_1218); succinate dehydrogenase cytochrome b subunit: sdhC (HSR122_1216); succinate dehydrogenase membrane anchor subunit: sdhD (HSR122_1217).
  Pyruvate => (S)-2-Acetolactate. (S)-2-Acetolactate + CO2 <=> 2 Pyruvate (R00226, EC 2.2.1.6). Catalysed by acetolactate synthase I/II/III large subunit: ilvB (HSR122_2404), ilvB2 (HSR122_2512); acetolactate synthase I/III small subunit: ilvH (HSR122_2405).
  (R)-Acetoin <=> (R,R)-Butane-2,3-diol. (R,R)-Butane-2,3-diol + NAD+ <=> (R)-Acetoin + NADH + H+ (R02946, EC 1.1.1.4). Catalysed by (R,R)-butanediol dehydrogenase / meso-butanediol dehydrogenase / diacetyl reductase: tdh2 (HSR122_0903).
  Diacetyl => (R)-Acetoin. (R)-Acetoin + NAD+ <=> Diacetyl + NADH + H+ (R02855, EC 1.1.1.303). Catalysed by (R,R)-butanediol dehydrogenase / meso-butanediol dehydrogenase / diacetyl reductase: tdh2.
  Pyruvate => Acetyl-CoA. 2 Reduced ferredoxin + Acetyl-CoA + CO2 + 2 H+ <=> 2 Oxidized ferredoxin + Pyruvate + CoA (R01196, EC 1.2.7.1, 1.2.7.11). Catalysed by pyruvate ferredoxin oxidoreductase alpha subunit: porA (HSR122_0854), porA2 (HSR122_2320); pyruvate ferredoxin oxidoreductase beta subunit: porB (HSR122_0853), porB2 (HSR122_2319); pyruvate ferredoxin oxidoreductase delta subunit: porD (HSR122_0855); pyruvate ferredoxin oxidoreductase gamma subunit: porG (HSR122_0856); 2-oxoglutarate/2-oxoacid ferredoxin oxidoreductase subunit alpha: porA3 (HSR122_2700); 2-oxoglutarate/2-oxoacid ferredoxin oxidoreductase subunit beta: porB3 (HSR122_2701).
  (R)-3-Hydroxybutanoyl-CoA <=> Poly-beta-hydroxybutyrate. n (R)-3-Hydroxybutanoyl-CoA <=> Poly-beta-hydroxybutyrate + n CoA (R04254, EC 2.3.1.304). Catalysed by poly[(R)-3-hydroxyalkanoate] polymerase subunit PhaC: HSR122_0460; poly[(R)-3-hydroxyalkanoate] polymerase subunit PhaE: HSR122_0459.
  meso-2,3-Butanediol <=> (S)-Acetoin. meso-2,3-Butanediol + NAD+ <=> (S)-Acetoin + NADH + H+ (R10504, EC 1.1.1.-). Catalysed by (R,R)-butanediol dehydrogenase / meso-butanediol dehydrogenase / diacetyl reductase: tdh2.

## Compounds on the reference map, across all species
Pyruvate; Acetyl-CoA; L-Glutamate; 2-Oxoglutarate; Succinate; Succinyl-CoA; Fumarate; Methanol; Butanoyl-CoA; Acetoacetate; Acetone; Succinate semialdehyde; Butanoic acid; Acetoacetyl-CoA; 4-Aminobutanoate; (S)-3-Hydroxy-3-methylglutaryl-CoA; (R)-Malate; Diacetyl; (R)-Acetoin; Crotonoyl-CoA; 4-Hydroxybutanoic acid; (R)-3-Hydroxybutanoate; (S)-3-Hydroxybutanoyl-CoA; Maleic acid; Butanal; (S)-Acetoin; Propan-2-ol; Vinylacetyl-CoA; Glutaconyl-1-CoA; Butanoylphosphate; 2-Hydroxyglutarate; (R,R)-Butane-2,3-diol; (S,S)-Butane-2,3-diol; 2-Hydroxyglutaryl-CoA; (R)-3-Hydroxybutanoyl-CoA; (R)-3-((R)-3-Hydroxybutanoyloxy)butanoate; (S)-2-Acetolactate; 1-Butanol; Poly-beta-hydroxybutyrate; 3-Butynoate; 3-Butyn-1-al; 3-Butyn-1-ol; 4-Hydroxybutyryl-CoA; Methyl acetate; meso-2,3-Butanediol; Propane; Butane

The pathway described above: Butanoate metabolism - Halapricum desulfuricans
KEGG pathway hds00650
Class: Metabolism > Carbohydrate metabolism

## Related pathways
  Glycolysis / Gluconeogenesis; Citrate cycle (TCA cycle); Alanine, aspartate and glutamate metabolism; Arginine and proline metabolism; Pyruvate metabolism; Vitamin B6 metabolism
